1-deoxy-D-xylulose 5-phosphate biosynthesis in Brevibacillus parabrevis

Class: Metabolic intermediate biosynthesis. Proteins placed by automatic annotation (unreviewed entries).

Sub-pathway: 1-deoxy-D-xylulose 5-phosphate from D-glyceraldehyde 3-phosphate and pyruvate
Step 1 of 1: 1-deoxy-D-xylulose-5-phosphate synthase (EC 2.2.1.7). Genes: dxs (BPA01_12100, A0A4Y3PAU0)
  D-glyceraldehyde 3-phosphate + pyruvate + H(+) = 1-deoxy-D-xylulose 5-phosphate + CO2 [RHEA:12605]
